L-threonine biosynthesis in Salirhabdus euzebyi

Class: Amino-acid biosynthesis. Proteins placed by automatic annotation (unreviewed entries).

Sub-pathway: L-threonine from L-aspartate
Step 1 of 5: aspartate kinase (EC 2.7.2.4). Genes: HNQ94_001314 (A0A841Q3A3), HNQ94_002684 (A0A841Q6Q4)
  L-aspartate + ATP = 4-phospho-L-aspartate + ADP [RHEA:23776]
Step 2 of 5: aspartate-semialdehyde dehydrogenase (EC 1.2.1.11). Genes: asd (HNQ94_001315, A0A841Q3A1)
  L-aspartate 4-semialdehyde + phosphate + NADP(+) = 4-phospho-L-aspartate + NADPH + H(+) [RHEA:24284]
Step 3 of 5: homoserine dehydrogenase (EC 1.1.1.3). Genes: HNQ94_001948 (A0A841Q4X1), HNQ94_002955 (A0A841Q817)
  L-homoserine + NADP(+) = L-aspartate 4-semialdehyde + NADPH + H(+) [RHEA:15761]
Step 4 of 5: homoserine kinase (EC 2.7.1.39). Genes: thrB (HNQ94_001883, A0A841Q4W5)
  L-homoserine + ATP = O-phospho-L-homoserine + ADP + H(+) [RHEA:13985]
Step 5 of 5: threonine synthase (EC 4.2.3.1). Genes: HNQ94_001884 (A0A841Q4W7)
  O-phospho-L-homoserine + H2O = L-threonine + phosphate [RHEA:10840]
